Lipid metabolism > fatty acid biosynthesis > mitochondrial fatty acid synthase (mtFAS) system
Amborella trichopoda, MapMan bin assignment (PLAZA 5.0)

Identifier: 5.1.5
Parent bin: Lipid metabolism > fatty acid biosynthesis
Child terms with annotated genes: Lipid metabolism > fatty acid biosynthesis > mitochondrial fatty acid synthase (mtFAS) system > acyl carrier protein (mtACP) (3); Lipid metabolism > fatty acid biosynthesis > mitochondrial fatty acid synthase (mtFAS) system > phosphopantetheinyl transferase (mtPPT) (1); Lipid metabolism > fatty acid biosynthesis > mitochondrial fatty acid synthase (mtFAS) system > malonyl-CoA synthetase (mtMCS) (1); Lipid metabolism > fatty acid biosynthesis > mitochondrial fatty acid synthase (mtFAS) system > malonyl-CoA:ACP transacylase (MCAT) (1); Lipid metabolism > fatty acid biosynthesis > mitochondrial fatty acid synthase (mtFAS) system > ketoacyl-ACP synthase (mtKAS) (1); Lipid metabolism > fatty acid biosynthesis > mitochondrial fatty acid synthase (mtFAS) system > hydroxyacyl-ACP dehydratase (mtHD) (1); Lipid metabolism > fatty acid biosynthesis > mitochondrial fatty acid synthase (mtFAS) system > enoyl-ACP reductase (mtER) (3)

Lipid metabolism > fatty acid biosynthesis > mitochondrial fatty acid synthase (mtFAS) system > acyl carrier protein (mtACP) (3):
- ATR0721G027
- ATR0820G065
- ATR1096G128

Lipid metabolism > fatty acid biosynthesis > mitochondrial fatty acid synthase (mtFAS) system > phosphopantetheinyl transferase (mtPPT) (1):
ATR0618G287

Lipid metabolism > fatty acid biosynthesis > mitochondrial fatty acid synthase (mtFAS) system > malonyl-CoA synthetase (mtMCS) (1):
- ATR0315G134

Lipid metabolism > fatty acid biosynthesis > mitochondrial fatty acid synthase (mtFAS) system > malonyl-CoA:ACP transacylase (MCAT) (1):
ATR0594G208

Lipid metabolism > fatty acid biosynthesis > mitochondrial fatty acid synthase (mtFAS) system > ketoacyl-ACP synthase (mtKAS) (1):
ATR1101G028

Lipid metabolism > fatty acid biosynthesis > mitochondrial fatty acid synthase (mtFAS) system > hydroxyacyl-ACP dehydratase (mtHD) (1):
- ATR0680G185

Lipid metabolism > fatty acid biosynthesis > mitochondrial fatty acid synthase (mtFAS) system > enoyl-ACP reductase (mtER) (3):
ATR0594G008 ATR0594G185 ATR0594G235
